Menaquinone biosynthesis in Phocaeicola coprophilus DSM 18228 = JCM 13818

Class: Quinol/quinone metabolism. Proteins placed by automatic annotation (unreviewed entries).

Sub-pathway: menaquinol from 1,4-dihydroxy-2-naphthoate
Step 1 of 2: 1,4-dihydroxy-2-naphthoate polyprenyltransferase (EC 2.5.1.74). Genes: menA (BACCOPRO_01841, S0FD47)
  an all-trans-polyprenyl diphosphate + 1,4-dihydroxy-2-naphthoate + H(+) = a 2-demethylmenaquinol + CO2 + diphosphate [RHEA:26478]
Step 2 of 2: demethylmenaquinone methyltransferase (EC 2.1.1.163). Genes: menG (BACCOPRO_01521, S0F8E1)
  a 2-demethylmenaquinol + S-adenosyl-L-methionine = a menaquinol + S-adenosyl-L-homocysteine + H(+) [RHEA:42640]

Not placed at a step:
Member: 2-succinyl-5-enolpyruvyl-6-hydroxy-3-cyclohexene-1-carboxylic-acid synthase (EC 2.2.1.9). Genes: menD (BACCOPRO_02813, S0FAB2)
  isochorismate + 2-oxoglutarate + H(+) = 5-enolpyruvoyl-6-hydroxy-2-succinyl-cyclohex-3-ene-1-carboxylate + CO2 [RHEA:25593]
Member: 1,4-dihydroxy-2-naphthoyl-CoA synthase (EC 4.1.3.36). Genes: menB (BACCOPRO_02812, S0FA35)
  2-succinylbenzoyl-CoA + H(+) = 1,4-dihydroxy-2-naphthoyl-CoA + H2O [RHEA:26562]
